Acylcarnitine hex-3-enedioylcarnitine (SMP0123341, PW124797)

Organism: Homo sapiens
Category: Metabolite Pathway / Metabolic

Reactions among these elements
1. Malonyl-CoA => Acetyl-CoA + Carbon dioxide; enzyme: Malonyl-CoA decarboxylase, mitochondrial (MLYCD)
2. Acetyl-CoA + L-Carnitine <=> L-Acetylcarnitine + Coenzyme A; enzyme: Carnitine O-acetyltransferase (CRAT)
3. L-Acetylcarnitine + L-Carnitine => Acetyl-CoA + Coenzyme A; enzyme: Carnitine O-acetyltransferase (CRAT)
4. Acetyl-CoA => Malonyl-CoA; enzyme: Acetyl-CoA carboxylase 1 (ACACA)

Proteins
Carnitine O-palmitoyltransferase 1, liver isoform (CPT1A, P50416); Long-chain fatty acid transport protein 1 (SLC27A1, Q6PCB7); Mitochondrial carnitine/acylcarnitine carrier protein (SLC25A20, O43772); Long-chain-fatty-acid--CoA ligase 1 (ACSL1, P33121); Acetyl-CoA carboxylase 1 (ACACA, Q13085); Malonyl-CoA decarboxylase, mitochondrial (MLYCD, O95822); Carnitine O-palmitoyltransferase 2, mitochondrial (CPT2, P23786); Carnitine O-acetyltransferase (CRAT, P43155); Transporter

Genes in the diagram
SLC22A5

Compounds and other labels in the diagram
Acetyl-CoA; Adenosine monophosphate; Adenosine triphosphate; Biotin; Carbon dioxide; Coenzyme A; Fatty Acids; L-Acetylcarnitine; L-Carnitine; Magnesium; Malonyl-CoA; Manganese; Pyrophosphate

Summary
hex-3-enedioylcarnitine is an acylcarnitine. The general role of acylcarnitines is to transport acyl-groups, organic acids and fatty acids, from the cytoplasm into the mitochondria so that they can be broken down to produce energy. As part of this process, hex-3-enedioic acid is first transported into the cell via the long-chain fatty acid transport protein 1 (FATP1). Once inside the cell it undergoes a reaction to form an acyl-CoA derivative called hex-3-enedioyl-CoA. This reaction is facilitated by the long-chain fatty-acid CoA ligase 1 protein, which adds a CoA moiety to appropriate acyl groups. Many acyl-CoA groups will then further react with other zwitterionic compounds such as carnitine (to form acylcarnitines) and amino acids (to form acyl amides). The carnitine needed to form acylcarnitines inside the cell is transported into the cell by the organic cation/carnitine transporter 2. In forming an acylcarnitine derivative, hex-3-enedioyl-CoA reacts with L-carnitine to form hex-3-enedioylcarnitine. This reaction is catalyzed by carnitine O-palmitoyltransferase. This enzyme resides in the mitochondrial outer membrane. While this reaction takes place, the hex-3-enedioylcarnitine is moved into the mitochondrial intermembrane space. Following the reaction, the newly synthesized acylcarnitine is transported into the mitochondrial matrix by a mitochondrial carnitine/acylcarnitine carrier protein found in the mitochondrial inner membrane. Once in the matrix, hex-3-enedioylcarnitine can react with the carnitine O-palmitoyltransferase 2 enzyme found in the mitochondrial inner membrane to once again form hex-3-enedioyl-CoA and L-carnitine. hex-3-enedioyl-CoA then enters into the mitochondrial beta-oxidation pathway to form aceytl-CoA. Acetyl-CoA can go on to enter the TCA cycle, or it can react with L-carnitine to form L-acetylcarnitine in a reaction catalyzed by Carnitine O-acetyltransferase. This reaction can occur in both directions, and L-acetylcarnitine and CoA can react to form acetyl-CoA and L-carnitine in certain circumstances. Finally, acetyl-CoA in the cytosol can be catalyzed by acetyl-CoA carboxylase 1 to form malonyl-CoA, which inhibits the action of carnitine O-palmitoyltransferase 1, thereby preventing hex-3-enedioylcarnitine from forming and thereby preventing it from being transported into the mitochondria.

References
PMID 1607358, PMID 8584017, PMID 14702039, PMID 12189492, PMID 7892212